Organism: Rhadina sibilatrix. Proteins placed by automatic annotation (unreviewed entries).

Sub-pathway: isopentenyl diphosphate from (R)-mevalonate
Step 1 of 3: mevalonate kinase (EC 2.7.1.36). Genes: Mvk (RHASIB_R10369, A0A7L2MU87)
  (R)-mevalonate + ATP = (R)-5-phosphomevalonate + ADP + H(+) [RHEA:17065]

Not placed at a step:
Other members. Genes: Pmvk (RHASIB_R05330, A0A7L2MYA0)

Pathway: isopentenyl diphosphate biosynthesis via mevalonate pathway (isoprenoid biosynthesis) in Rhadina sibilatrix.
